Pathway: Galactose metabolism - Candidatus Profftia tarda
KEGG pathway ptf00052
Organism: Candidatus Profftia tarda (Prokaryotes > Bacteria > Enterobacteria > Profftia)
Projected from a reference pathway through KEGG orthologs, so not all of it need apply to this organism.
Only part of this genome's gene assignments is listed here.
Class: Metabolism > Carbohydrate metabolism

Reactions:
- D-Tagatose 6-phosphate <=> D-Tagatose 1,6-bisphosphate. D-Tagatose 6-phosphate + ATP <=> D-Tagatose 1,6-bisphosphate + ADP (R03236, EC 2.7.1.11). Catalysed by 6-phosphofructokinase 1: pfkA (PROFFT_A_00970).
- D-Tagatose 6-phosphate <=> D-Tagatose 1,6-bisphosphate. CTP + D-Tagatose 6-phosphate <=> CDP + D-Tagatose 1,6-bisphosphate (R03237, EC 2.7.1.11). Catalysed by 6-phosphofructokinase 1: pfkA.
- D-Tagatose 6-phosphate <=> D-Tagatose 1,6-bisphosphate. UTP + D-Tagatose 6-phosphate <=> UDP + D-Tagatose 1,6-bisphosphate (R03238, EC 2.7.1.11). Catalysed by 6-phosphofructokinase 1: pfkA.
- D-Tagatose 6-phosphate <=> D-Tagatose 1,6-bisphosphate. ITP + D-Tagatose 6-phosphate <=> IDP + D-Tagatose 1,6-bisphosphate (R03239, EC 2.7.1.11). Catalysed by 6-phosphofructokinase 1: pfkA.
